Developmental Biology

Organism: Caenorhabditis elegans
Source: Reactome R-CEL-1266738

Inferred computationally, by protein orthology, from the curated human pathway; names of forms and residue numbers follow that pathway's proteins.

Sub-pathways:
- Signaling by NODAL
- Regulation of beta-cell development
- Keratinization
- Transcriptional regulation of granulopoiesis
- MITF-M-regulated melanocyte development
- Nervous system development
- Myogenesis
- Gastrulation

Members (sub-pathways included) (179): C16E9.1, C18H7.1, C29A12.6, C34F6.10, C44H4.6, C46H11.3, F31F7.2, F39H12.3, K09E2.1, R193.2, T19D12.4, W03A5.1, Y50D7A.13, abl-1, act-2, akt-1, akt-2, apa-2, apb-1, aph-1, aph-2, aps-2, aptf-1, aptf-2, aptf-3, aptf-4, arx-1, arx-2, arx-3, arx-4, arx-5, arx-6, arx-7, ath-1, bar-1, cbp-1, cdc-42, cdh-4, cdk-2, cdk-4, cdk-5, cdka-1, ced-10, ced-5, chc-1, cle-1, clic-1, crh-1, daf-16, daf-3, daf-8, dgn-1, dhp-1, dhp-2, dpy-23, dyn-1, efn-2, efn-3, efn-4, egl-15, emb-9, ephx-1, erm-1, frm-3, gfrl-1, git-1, gsk-3, gskl-1, hda-3, hint-1, hlh-30, hmp-1, hmp-2, hop-1, hum-7, ina-1, itsn-1, jac-1, kars-1, kin-10, kin-3, kin-32, lad-2, lam-1, lat-1, lat-2, let-2, let-23, let-502, let-60, lipl-1, lipl-2, lipl-3, lipl-4, lipl-5, lipl-6, lipl-7, lipl-8, lon-2, mab-20, max-2, mef-2, mek-2, mek-5, mlc-4, mpk-1, mth-1, mth-2, ncam-1, nck-1, nmr-1, nmr-2, pak-1, par-1, pat-2, pat-3, pen-2, pix-1, plx-1, plx-2, pmk-1, pmk-2, pmk-3, pop-1, ppk-1, ptp-3, rhgf-1, rhgf-3, rho-1, rig-3, rig-5, rig-6, rskn-1, rskn-2, sax-3, sax-7, sdn-1, sel-12, sem-5, sin-3, sir-2.1, slt-1, sma-1, sma-4, smo-1, smp-1, smp-2, sos-1, spc-1, spc-2, spe-4, src-1, tbx-2, tln-1, tpa-1, ttn-1, ubc-9, unc-15, unc-16, unc-33, unc-40, unc-5, unc-57, unc-70, unc-73, vab-1, vab-2, vab-9, vav-1, wrk-1, wrm-1, xpo-1, zig-1, zig-11, zip-2, zip-5, zmp-2, zmp-3, zmp-5